Lipoprotein biosynthesis (N-acyl transfer) in Azospirillum ramasamyi

Class: Protein modification. Proteins placed by automatic annotation (unreviewed entries).

Member: apolipoprotein N-acyltransferase (EC 2.3.1.269). Genes: lnt (DM194_11935, A0A2U9S782)
  N-terminal S-1,2-diacyl-sn-glyceryl-L-cysteinyl-[lipoprotein] + a glycerophospholipid = N-acyl-S-1,2-diacyl-sn-glyceryl-L-cysteinyl-[lipoprotein] + a 2-acyl-sn-glycero-3-phospholipid + H(+) [RHEA:48228]
